1-deoxy-D-xylulose 5-phosphate biosynthesis in Clostridium gasigenes

Class: Metabolic intermediate biosynthesis. Proteins placed by automatic annotation (unreviewed entries).

Sub-pathway: 1-deoxy-D-xylulose 5-phosphate from D-glyceraldehyde 3-phosphate and pyruvate
Step 1 of 1: 1-deoxy-D-xylulose-5-phosphate synthase (EC 2.2.1.7). Genes: dxs (SAMN04488529_101628, A0A1H0MZA7)
  D-glyceraldehyde 3-phosphate + pyruvate + H(+) = 1-deoxy-D-xylulose 5-phosphate + CO2 [RHEA:12605]
